pyruvate fermentation to (R)-acetoin II

Organism: Lactococcus lactis 1064-C11
Source: Lactococcus_lactis_1064_C11_PGDB PathoLogic 1.0 (computationally predicted pathway/genome database)

Reaction steps:
1. H+ + 2 pyruvate => (S)-2-acetolactate + CO2 (EC 2.2.1.6; ACETOLACTSYN-RXN)
   enzyme: Acetolactate synthase large subunit, encoded by ilvB (PPHIGDPK_01513)
   enzyme: Acetolactate synthase small subunit, encoded by ilvH (PPHIGDPK_01514)
   enzyme: Acetolactate synthase, encoded by alsS (PPHIGDPK_00138)
2. H+ + (S)-2-acetolactate => (R)-acetoin + CO2 (EC 4.1.1.5; ACETOLACTATE-DECARBOXYLASE-RXN)
   enzyme: Alpha-acetolactate decarboxylase, encoded by aldC_2 (PPHIGDPK_01517), aldC_1 (PPHIGDPK_00214)

Genes (5): ilvB, ilvH, alsS, aldC_2, aldC_1

Identifier: PWY-5939
Synonyms: D-acetoin biosynthesis II; pyruvic acid fermentation to (R)-acetoin II
Pathway class: Pyruvate Fermentation to Acetoin
Evidence: experimental
